EMBL GEMs Cytophaga aurantiaca DSM 3654: Citric Acid Cycle
Organism: Cytophaga aurantiaca DSM 3654
9 reactions and 13 genes.
The model file names no subsystems; reactions are grouped by the subsystem or pathway that their identifiers have in BiGG, VMH, KEGG or MetaCyc, so a group may be only a fragment of its pathway.

- CoA + S Succinyldihydrolipoamide → Succinyl-CoA + Dihydrolipoamide in the cytosol. Oxoglutarate dehydrogenase (dihydrolipoamide S-succinyltransferase) (EC 2.3.1.61), encoded by WP_018342427.1.
- ATP + CoA + Succinate ⇌ ADP + Phosphate + Succinyl-CoA in the cytosol. Succinyl-CoA synthetase (ADP-forming) (EC 6.2.1.5), encoded by WP_018343672.1 and WP_018343810.1.
- Fumarate + H2O ⇌ L-Malate in the cytosol. Fumarase (EC 4.2.1.2), encoded by WP_018341636.1 or WP_018343515.1.
- L-Malate + NAD+ ⇌ H+ + NADH + Oxaloacetate in the cytosol. Malate dehydrogenase (EC 1.1.1.37), encoded by WP_018342592.1 or WP_018344421.1.
- Acetyl-CoA + H2O + Oxaloacetate → Citrate + CoA + H+ in the cytosol. Citrate synthase (EC 2.3.3.3), encoded by WP_018342550.1.
- Citrate ⇌ Isocitrate in the cytosol. Aconitase (EC 4.2.1.3), encoded by WP_018345031.1.
- Isocitrate + NADP+ ⇌ 2-Oxoglutarate + CO2 + NADPH in the cytosol. Isocitrate dehydrogenase (NADP) (EC 1.1.1.42), encoded by WP_018342570.1.
- 2-Oxoglutarate + CoA + NAD+ → CO2 + NADH + Succinyl-CoA in the cytosol. 2-Oxogluterate dehydrogenase (EC 2.3.1.61), encoded by WP_018342426.1 and WP_018342427.1 and WP_018342428.1.
- 2-Oxoglutarate + H+ → CO2 + Succinic semialdehyde in the cytosol. 2 oxoglutarate decarboxylase (EC 4.1.1.71), encoded by WP_018342428.1 or WP_018344966.1.